Organism: Aegilops tauschii
Source: MapMan bin assignment (PLAZA 5.0)

Genes assigned to this bin (1):
- AET5Gv20396600

MapMan bin: RNA processing > organelle machinery > post-transcriptional gene expression regulation > plastidial transcript stability factor (HCF152)
Identifier: 16.11.5.4
Parent bin: RNA processing > organelle machinery > post-transcriptional gene expression regulation
